Organism: Acanthosepion pharaonis. Proteins placed by automatic annotation (unreviewed entries).

Sub-pathway: pyridoxal 5'-phosphate from pyridoxal
Step 1 of 1: pyridoxal kinase (EC 2.7.1.35). Genes: SPHA_4639 (A0A812ATA9)
  pyridoxal + ATP = pyridoxal 5'-phosphate + ADP + H(+) [RHEA:10224]
  pyridoxamine + ATP = pyridoxamine 5'-phosphate + ADP + H(+) [RHEA:25104]
  pyridoxine + ATP = pyridoxine 5'-phosphate + ADP + H(+) [RHEA:25108]

Not placed at a step:
Other members. Genes: SPHA_57713 (A0A812DJS5)

Pathway: pyridoxal 5'-phosphate salvage (cofactor metabolism) in Acanthosepion pharaonis.
